MapMan bin: Protein homeostasis > ubiquitin-proteasome system > ubiquitin-fold protein conjugation > Cullin-based ubiquitylation complexes > CUL3-BTB E3 ubiquitin ligase complexes > BTB/POZ substrate adaptor activities > substrate adaptor (NCL/NCH)
Species: Chenopodium quinoa
Database: MapMan bin assignment (PLAZA 5.0)
Identifier: 19.2.2.8.2.2.9
Parent bin: Protein homeostasis > ubiquitin-proteasome system > ubiquitin-fold protein conjugation > Cullin-based ubiquitylation complexes > CUL3-BTB E3 ubiquitin ligase complexes > BTB/POZ substrate adaptor activities

Genes assigned to this bin (2):
- LOC110682408 (BTB/POZ domain-containing protein At5g67385-like)
- LOC110717079 (BTB/POZ domain-containing protein At5g67385-like)
